Oxidative Phosphorylation in Alicyclobacillus hesperidum DSM 12489
Subsystem of EMBL GEMs Alicyclobacillus hesperidum DSM 12489, a genome-scale metabolic model of Alicyclobacillus hesperidum DSM 12489. It holds 12 reactions and 15 genes.
The model file names no subsystems; reactions are grouped by the subsystem or pathway that their identifiers have in BiGG, VMH, KEGG or MetaCyc, so a group may be only a fragment of its pathway.

reaction | equation | compartment | EC | gene rule | PMID
G3PD5: Glycerol-3-phosphate dehydrogenase (ubiquinone-8) | Glycerol 3-phosphate + Ubiquinone-8 → Dihydroxyacetone phosphate + Ubiquinol-8 | cytosol | - | WP_074692872.1 | -
G3PD6: Glycerol-3-phosphate dehydrogenase (menaquinone-8) | Glycerol 3-phosphate + Menaquinone 8 → Dihydroxyacetone phosphate + Menaquinol 8 | cytosol | - | WP_074692872.1 | -
L_LACD2: L-Lactate dehydrogenase (ubiquinone) | L-Lactate + Ubiquinone-8 → Pyruvate + Ubiquinol-8 | cytosol | 1.1.2.3 | WP_074693251.1 and WP_074693252.1 and WP_083341236.1 | -
L_LACD3: L-Lactate dehydrogenase (menaquinone) | L-Lactate + Menaquinone 8 → Menaquinol 8 + Pyruvate | cytosol | 1.1.2.3 | WP_074693251.1 and WP_074693252.1 and WP_083341236.1 | -
NADH10: NADH dehydrogenase (menaquinone-8 & 0 protons) | H+ + Menaquinone 8 + Nicotinamide adenine dinucleotide - reduced → Menaquinol 8 + Nicotinamide adenine dinucleotide | cytosol | - | WP_058094050.1 | -
NADPHQR3: NADPH Quinone Reductase (Menaquinone-8) | H+ + Menaquinone 8 + Nicotinamide adenine dinucleotide phosphate - reduced → Menaquinol 8 + Nicotinamide adenine dinucleotide phosphate | cytosol | - | WP_058094050.1 | -
QRr | H+ + Nicotinamide adenine dinucleotide phosphate - reduced + Ubiquinone → Nicotinamide adenine dinucleotide phosphate + Ubiquinol | cytosol | - | WP_074693408.1 | -
SUCD4: Succinate dehyrdogenase | Flavin adenine dinucleotide reduced + Ubiquinone-8 → Flavin adenine dinucleotide oxidized + Ubiquinol-8 | cytosol | - | WP_006446728.1 and WP_040289265.1 and WP_074692579.1 | -
SUCDi: Succinate dehydrogenase (irreversible) | Ubiquinone-8 + Succinate → Fumarate + Ubiquinol-8 | cytosol | - | - | -
TRDR: Thioredoxin reductase (NADPH) | H+ + Nicotinamide adenine dinucleotide phosphate - reduced + Oxidized thioredoxin → Nicotinamide adenine dinucleotide phosphate + Reduced thioredoxin | cytosol | 1.8.1.9 | WP_006447474.1 or WP_040289383.1 or WP_052012284.1 or WP_074691566.1 or WP_074692020.1 or (WP_006446126.1 and WP_006447474.1) | -
G3PD7: Glycerol-3-phosphate dehydrogenase (demethylmenaquinone-8) | 2-Demethylmenaquinone 8 + Glycerol 3-phosphate → 2-Demethylmenaquinol 8 + Dihydroxyacetone phosphate | cytosol | 1.1.99.5 | WP_074692872.1 | -
TMAOR2e: Trimethylamine N-oxide reductase (demethylmenaquinol 8) | 2-Demethylmenaquinol 8 [cytosol] + H+ [extracellular space] + Trimethylamine N-oxide [extracellular space] → 2-Demethylmenaquinone 8 [cytosol] + H2O [extracellular space] + Trimethylamine [extracellular space] | several | - | - | -

Genes: WP_074692872.1, WP_074693251.1, WP_074693252.1, WP_083341236.1, WP_058094050.1, WP_074693408.1, WP_006446728.1, WP_040289265.1, WP_074692579.1, WP_006447474.1, WP_040289383.1, WP_052012284.1, WP_074691566.1, WP_074692020.1, WP_006446126.1